One subsystem of 16bestgem Desmarestia herbacea MALE, a genome-scale metabolic model of Desmarestia herbacea: 4 reactions and 12 genes.

- S-adenosyl-L-methionine + an L-histidine-[translation elongation factor 2] -> a 2-[(3S)-3-amino-3-carboxypropyl]-L-histidine-[translation elongation factor 2] + S-methyl-5'-thioadenosine + H+ in the cytosol. RXN-11371, encoded by (D_herbacea_M_contig495_11707_1) or (D_herbacea_M_contig16_3269_1) or (D_herbacea_M_contig137_2265_1) or (D_herbacea_M_contig13_1989_1) or (D_herbacea_M_contig428_10714_1).
- 4 S-adenosyl-L-methionine + a 2-[(3S)-3-amino-3-carboxypropyl]-L-histidine-[translation elongation factor 2] -> a diphthine methyl ester-[translation elongation factor 2] + 4 S-adenosyl-L-homocysteine + 3 H+ in the cytosol. RXN-15775, encoded by D_herbacea_M_contig145_2659_1.
- a diphthine methyl ester-[translation elongation factor 2] + H2O -> methanol + H+ + a diphthine-[translation elongation factor 2] in the cytosol. RXN-15776, encoded by (D_herbacea_M_contig291_7895_1) or (D_herbacea_M_contig91_15806_1) or (D_herbacea_M_contig122_1583_1) or (D_herbacea_M_contig174_3976_1).
- a diphthine-[translation elongation factor 2] + ammonium + ATP -> H+ + a diphthamide-[translation elongation factor 2] + AMP + diphosphate in the cytosol. diphthamide synthase, encoded by (D_herbacea_M_contig105_651_1 and D_herbacea_M_contig105_650_1) or (D_herbacea_M_contig105_651_1) or (D_herbacea_M_contig105_650_1).

Genes: D_herbacea_M_contig105_651_1, D_herbacea_M_contig105_650_1, D_herbacea_M_contig495_11707_1, D_herbacea_M_contig16_3269_1, D_herbacea_M_contig137_2265_1, D_herbacea_M_contig13_1989_1, D_herbacea_M_contig428_10714_1, D_herbacea_M_contig145_2659_1, D_herbacea_M_contig291_7895_1, D_herbacea_M_contig91_15806_1, D_herbacea_M_contig122_1583_1, D_herbacea_M_contig174_3976_1

Subsystem: diphthamide biosynthesis II (eukaryotes)